Acetyl-CoA biosynthesis in Flavivirga rizhaonensis

Class: Metabolic intermediate biosynthesis. Proteins placed by automatic annotation (unreviewed entries).

Sub-pathway: acetyl-CoA from acetate
Step 1 of 2: acetate kinase (EC 2.7.2.1). Genes: ackA (EM932_05950, A0A4S1DZ27)
  acetate + ATP = acetyl phosphate + ADP [RHEA:11352]
Step 2 of 2: phosphate acetyltransferase (EC 2.3.1.8). Genes: EM932_05955 (A0A4S1E106)
  acetyl-CoA + phosphate = acetyl phosphate + CoA [RHEA:19521]
